# A6K9W6
Organism: Rattus norvegicus (translated from human by orthology)
Evidence: text mining, prediction, high-throughput screens or automatic expansion of pathway diagrams; not curated as such by hand
Identifier: A6K9W6

Text-mined or predicted regulation:
- Transcription factors without a cited paper, each regulates transcription of A6K9W6: A0A8I5ZMQ8, Ets1 [PAZAR, DoRothEA confidence D]; Ebf1 [ENCODE-proximal]